16bestgem Pythium ultimum: ubiquinol-9 biosynthesis (eukaryotic)
Organism: Globisporangium ultimum
4 reactions and 6 genes.

reaction | equation | compartment | EC | gene rule | PMID
2-octaprenyl-3-methyl-5-hydroxy-6-methoxy-1,4-benzoquinone methyltransferase | S-adenosyl-L-methionine + 3-demethylubiquinol-9 -> H+ + ubiquinol-9 + S-adenosyl-L-homocysteine | cytosol | - | PYU1_T008686 | -
solanesyl-diphosphate:4-hydroxybenzoate nonaprenyltransferase | all-trans-nonaprenyl diphosphate + 4-Hydroxybenzoate -> 4-hydroxy-3-nonaprenylbenzoate + diphosphate | cytosol | - | (PYU1_T008370) or (PYU1_T014085) or (PYU1_T013457 and PYU1_T013458) | -
RXN-9242 | S-adenosyl-L-methionine + 2-methoxy-6-all trans-nonaprenyl-1,4-benzoquinol -> H+ + 6-methoxy-3-methyl-2-all-trans-nonaprenyl-1,4-benzoquinol + S-adenosyl-L-homocysteine | cytosol | - | PYU1_T009110 | -
nonaprenyldihydroxybenzoate methyltransferase | S-adenosyl-L-methionine + 3,4-dihydroxy-5-all-trans-nonaprenylbenzoate -> H+ + 3-methoxy-4-hydroxy-5-all-trans-nonaprenylbenzoate + S-adenosyl-L-homocysteine | cytosol | - | PYU1_T008686 | -